Amino acid metabolism > biosynthesis > aspartate family > aspartate-derived amino acids > lysine
Cenchrus purpureus, MapMan bin assignment (PLAZA 5.0)

Identifier: 4.1.2.2.3
Parent bin: Amino acid metabolism > biosynthesis > aspartate family > aspartate-derived amino acids
Child terms with annotated genes: Amino acid metabolism > biosynthesis > aspartate family > aspartate-derived amino acids > lysine > hydroxy-tetrahydrodihydrodipicolinate synthase (4); Amino acid metabolism > biosynthesis > aspartate family > aspartate-derived amino acids > lysine > hydroxy-tetrahydrodihydrodipicolinate reductase (4); Amino acid metabolism > biosynthesis > aspartate family > aspartate-derived amino acids > lysine > LL-diaminopimelate aminotransferase (3); Amino acid metabolism > biosynthesis > aspartate family > aspartate-derived amino acids > lysine > diaminopimelate epimerase (3); Amino acid metabolism > biosynthesis > aspartate family > aspartate-derived amino acids > lysine > diaminopimelate decarboxylase (2)

Amino acid metabolism > biosynthesis > aspartate family > aspartate-derived amino acids > lysine > hydroxy-tetrahydrodihydrodipicolinate synthase (4):
GWHGAORA021772, GWHGAORA029223, GWHGAORA057241, GWHGAORA062754

Amino acid metabolism > biosynthesis > aspartate family > aspartate-derived amino acids > lysine > hydroxy-tetrahydrodihydrodipicolinate reductase (4):
- GWHGAORA026923
- GWHGAORA031136
- GWHGAORA045297
- GWHGAORA055281

Amino acid metabolism > biosynthesis > aspartate family > aspartate-derived amino acids > lysine > LL-diaminopimelate aminotransferase (3):
GWHGAORA049562, GWHGAORA063984, GWHGAORA055668

Amino acid metabolism > biosynthesis > aspartate family > aspartate-derived amino acids > lysine > diaminopimelate epimerase (3):
GWHGAORA014219 GWHGAORA014240 GWHGAORA035022

Amino acid metabolism > biosynthesis > aspartate family > aspartate-derived amino acids > lysine > diaminopimelate decarboxylase (2):
GWHGAORA014430, GWHGAORA034855
